One subsystem of KBase model GCF_000789255.1, a genome-scale metabolic model of Geoglobus acetivorans: 3 reactions and 3 genes.
The model file names no subsystems; reactions are grouped by the subsystem or pathway that their identifiers have in BiGG, VMH, KEGG or MetaCyc, so a group may be only a fragment of its pathway.

1. 3-Hydroxy-2-methylpropanoate:NAD+ oxidoreductase, EC 1.1.1.31
   NAD + 3-Hydroxyisobutyrate <=> NADH + H+ + 3-Oxo-2-methylpropanoate  (cytosol)
   Genes: GACE_RS00645 and GACE_RS03895 and GACE_RS03775

2. acyl-CoA dehydrogenase (isovaleryl-CoA), EC 1.3.99.10
   NADH + H+ + Dimethylacryloyl-CoA => NAD + Isovaleryl-CoA  (cytosol)

3. 3-isopropylmalate dehydrogenase
   NAD + 2-Isopropylmalate => NADH + CO2 + 4MOP  (cytosol)

Genes: GACE_RS00645, GACE_RS03895, GACE_RS03775

Subsystem: Valine, leucine, and isoleucine metabolism